Phospholipid metabolism in Salibacterium halotolerans

Class: Lipid metabolism. Proteins placed by automatic annotation (unreviewed entries).

Member: acyl phosphate:glycerol-3-phosphate acyltransferase (EC 2.3.1.275). Genes: plsY (SAMN05518683_10525, A0A1I5Q4L8)
  an acyl phosphate + sn-glycerol 3-phosphate = a 1-acyl-sn-glycero-3-phosphate + phosphate [RHEA:34075]
Member: phosphate acyltransferase (EC 2.3.1.274). Genes: plsX (SAMN05518683_102157, A0A1I5MAH3)
  a fatty acyl-[ACP] + phosphate = an acyl phosphate + holo-[ACP] [RHEA:42292]
